AGORA2 Bacteroides xylanisolvens ERR2230096, a genome-scale metabolic model of Bacteroides xylanisolvens ERR2230096: subsystems with one or two reactions

- 4-nitrophenyl phosphate(2-) + H2O → H+ + phosphate + 4-Hydroxynitrobenzene, p-Nitrophenol in the cytosol. 4-Nitrophenyl phosphate phosphohydrolase (EC 3.1.3.1, 3.1.3.2, 3.1.3.41), encoded by ERR2230096.contigs.RAST.CDS.853 or ERR2230096.contigs.RAST.CDS.2463 or ERR2230096.contigs.RAST.CDS.3699.
- Benzamide + H2O → benzoate + Ammonium in the cytosol. Acylamide aminohydrolase (EC 3.5.1.4), encoded by ERR2230096.contigs.RAST.CDS.680.
Subsystem: Aminobenzoate degradation

- L-cysteinylglycine + H2O → L-cysteine + Glycine in the cytosol. Alanyl Aminopeptidase (Cys-Gly) (EC 3.4.11.1, 3.4.11.2, 3.4.11.23, 3.4.13.-, 3.4.13.18), encoded by (ERR2230096.contigs.RAST.CDS.1981 or ERR2230096.contigs.RAST.CDS.4358) or (ERR2230096.contigs.RAST.CDS.808 or ERR2230096.contigs.RAST.CDS.1895).
- 2 Reduced glutathione + NADP+ ⇌ Oxidized glutathione + H+ + NADPH in the cytosol. glutathione disulfide reductase (EC 1.8.1.7), no gene assigned.
Subsystem: Glutathione metabolism

- Benzamide [extracellular space] ⇌ Benzamide [periplasm]. Benzamide diffusion extracellular to periplasm, no gene assigned.
Subsystem: Transport, extracellular

- 2-Carboxy-2,5-dihydro-5-oxofuran-2-acetate + H+ → 5-Oxo-4,5-dihydrofuran-2-acetate + CO2 in the cytosol. 4-carboxymuconolactone decarboxylase (EC 4.1.1.44), encoded by ERR2230096.contigs.RAST.CDS.4755.
Subsystem: Benzoate degradation

- dTTP + D-Glucose 1-phosphate + H+ → dTDP-glucose(2-) + Diphosphate in the cytosol. Glucose-1-Phosphate Thymidylyltransferase (EC 2.7.7.24), encoded by ERR2230096.contigs.RAST.CDS.2978.
- dTDP-glucose(2-) → dTDP-4-dehydro-6-deoxy-alpha-D-glucose(2-) + H2O in the cytosol. DTDPglucose 4, 6-Dehydratase (EC 4.2.1.46), encoded by ERR2230096.contigs.RAST.CDS.2979.
Subsystem: Nucleotide sugar metabolism

- L-Glutamyl-tRNA(Glu) + H+ + NADPH → L-Glutamate 1-semialdehyde + NADP+ + tRNA (Glu) in the cytosol. glutamyl-tRNA reductase (EC 1.2.1.70), no gene assigned.
- ATP + L-glutamate + tRNA (Glu) → AMP + L-Glutamyl-tRNA(Glu) + Diphosphate in the cytosol. Glutamyl-tRNA synthetase (EC 6.1.1.17), encoded by ERR2230096.contigs.RAST.CDS.1939.
Subsystem: tRNA Charging

- GTP + H2O → 7,8-dihydroneopterin 3-triphosphate(4-) + Formate + H+ in the cytosol. GTP Cyclohydrolase I (EC 3.5.4.16), encoded by ERR2230096.contigs.RAST.CDS.5197 or ERR2230096.contigs.RAST.CDS.2526.
Subsystem: Tetrahydrobiopterin metabolism

- CO2 + H2O ⇌ H+ + Bicarbonate in the cytosol. Carboxylic Acid Dissociation (EC 4.2.1.1), encoded by ERR2230096.contigs.RAST.CDS.756.
Subsystem: Miscellaneous

- ATP [cytosol] + H2O [cytosol] + potassium [periplasm] → ADP [cytosol] + H+ [periplasm] + potassium [cytosol] + phosphate [cytosol]. H+/K+ Gastric/Non-Gastric P-ATPase And ABC ATPase, periplasmatic (EC 3.6.3.10, 3.6.3.12), no gene assigned.
- 527 H2O + Oat spelt xylan → 528 aldehydo-D-xylose in the periplasm. Xylan degradation, assumed extracellular, periplasmatic, no gene assigned.
Subsystem: Drug metabolism

- Isopentenyl diphosphate ⇌ Dimethylallyl diphosphate in the cytosol. Isopentenyl-Diphosphate D-Isomerase (EC 5.3.3.2), encoded by ERR2230096.contigs.RAST.CDS.4053 or ERR2230096.contigs.RAST.CDS.5140.
Subsystem: Squalene and cholesterol synthesis

- H2O + Diphosphate → H+ + 2 phosphate in the cytosol. Inorganic Diphosphatase (EC 3.6.1.1), no gene assigned.
- H2O + triphosphate(5-) → H+ + phosphate + Diphosphate in the cytosol. Inorganic Triphosphatase (EC 3.6.1.25), no gene assigned.
Subsystem: Oxidative phosphorylation

- NADP+ + Protein dithiol ⇌ H+ + NADPH + Protein disulfide in the cytosol. NADPH protein-disulfide oxidoreductase, encoded by ERR2230096.contigs.RAST.CDS.886 or ERR2230096.contigs.RAST.CDS.1788.
- H2O + Peptide-L-methionine + Oxidized thioredoxin ⇌ Peptide-L-methionine (R)-S-oxide + Reduced thioredoxin in the cytosol. Peptide-methionine thioredoxin-disulfide S-oxidoreductase, encoded by ERR2230096.contigs.RAST.CDS.1102.
Subsystem: Others

- ATP + Lipoate ⇌ lipoyl-AMP(1-) + Diphosphate in the cytosol. RE1944 (EC 2.3.1.65), encoded by ERR2230096.contigs.RAST.CDS.3297.
Subsystem: Lipoate metabolism

- ATP + GTP + H2O + sulfate → 5-adenylyl sulfate(2-) + GDP + phosphate + Diphosphate in the cytosol. Sulfate adenyltransferase (EC 2.7.7.4), encoded by ERR2230096.contigs.RAST.CDS.2608 and ERR2230096.contigs.RAST.CDS.2609.
- H+ + NADPH + Oxidized thioredoxin ⇌ NADP+ + Reduced thioredoxin in the cytosol. Thioredoxin reductase (EC 1.8.1.9), encoded by ERR2230096.contigs.RAST.CDS.947.
Subsystem: Sulfur metabolism

- 2 H+ + 2 superoxide → Hydrogen peroxide + O2 in the cytosol. Superoxide Dismutase (EC 1.15.1.1), encoded by ERR2230096.contigs.RAST.CDS.4340.
- Hydrogen peroxide + Reduced thioredoxin → 2 H2O + Oxidized thioredoxin in the cytosol. hydrogen peroxide reductase (thioredoxin) (EC 1.11.1.7), encoded by ERR2230096.contigs.RAST.CDS.949 or ERR2230096.contigs.RAST.CDS.5088 or ERR2230096.contigs.RAST.CDS.2957 or ERR2230096.contigs.RAST.CDS.4664 or ERR2230096.contigs.RAST.CDS.2316 or ERR2230096.contigs.RAST.CDS.4111.
Subsystem: ROS detoxification